Lactucaxanthin biosynthesis

Organism: Capsella rubella
Source: Plant Reactome R-CRU-1119492; GO: xanthophyll biosynthetic process (GO:0016123)

Inferred computationally, by protein orthology, from the curated rice pathway; names of forms and residue numbers follow that pathway's proteins.

Parent pathway: Secondary metabolism

Steps in order:

Step 1: epsilon-ring hydroxylase
epsilon-carotene + O2 + hydrogen donor -> epsilon,epsilon-carotene-3-diol + H2O + hydrogen acceptor
Location: cytosol
Catalyst: Carubv10017141m
Leads to: step 2

Step 2: epsilon-ring hydroxylase
epsilon,epsilon-carotene-3-diol + O2 + hydrogen donor -> lactucaxanthin + H2O + hydrogen acceptor
Location: cytosol
Catalyst: Carubv10017141m

Genes (1): Carubv10017141m